Pathway: RNA degradation - Thiomonas intermedia
KEGG pathway tin03018
Organism: Thiomonas intermedia (Prokaryotes > Bacteria > Betaproteobacteria > Thiomonas)
Genes are placed on KEGG's reference pathway by orthology. The organism may not use every step.
Class: Genetic Information Processing > Folding, sorting and degradation

[Genes]
Tint_0516: NUDIX hydrolase [K08311; EC 3.6.1.-]
Tint_2406: ribonuclease, Rne/Rng family [K08300; EC 3.1.26.12]
Tint_0448: enolase [K01689; EC 4.2.1.11]
Tint_1710: enolase [K01689; EC 4.2.1.11]
Tint_2284: enolase [K01689; EC 4.2.1.11]
Tint_2272: polyribonucleotide nucleotidyltransferase [K00962; EC 2.7.7.8]
Tint_0328: DEAD/DEAH box helicase domain protein [K11927; EC 5.6.2.7]
Tint_0691: DEAD/DEAH box helicase domain protein [K11927; EC 5.6.2.7]
Tint_1876: ribonuclease R [K12573; EC 3.1.13.1]
Tint_2247: DEAD/DEAH box helicase domain protein [K05592; EC 5.6.2.7]
Tint_2181: ATP-dependent DNA helicase RecQ [K03654; EC 5.6.2.4]
Tint_1742: transcription termination factor Rho [K03628]
Tint_1788: chaperone protein DnaK [K04043]
Tint_0646: chaperonin GroEL [K04077; EC 5.6.1.7]
Tint_1769: RNA chaperone Hfq [K03666]
Tint_1715: Polyphosphate kinase [K00937; EC 2.7.4.1]
Tint_1820: protein of unknown function DUF344 [K22468; EC 2.7.4.34]
Tint_2633: protein of unknown function DUF344 [K22468; EC 2.7.4.34]
Tint_1027: poly(A) polymerase [K00970; EC 2.7.7.19]
